Tricarboxylic acid cycle in Streptomyces dangxiongensis

Class: Carbohydrate metabolism. Proteins placed by automatic annotation (unreviewed entries).

Sub-pathway: isocitrate from oxaloacetate
Step 1 of 2: citrate synthase (unknown stereospecificity) (EC 2.3.3.16); citrate (Si)-synthase (EC 2.3.3.1). Genes: D9753_08885 (A0A3G2JBM4)
  oxaloacetate + acetyl-CoA + H2O = citrate + CoA + H(+) [RHEA:16845]
Step 2 of 2: aconitate hydratase (EC 4.2.1.3). Genes: D9753_07935 (A0A3G2JMG5)
  citrate = D-threo-isocitrate [RHEA:10336]

Sub-pathway: succinyl-CoA from 2-oxoglutarate (dehydrogenase route)
Step 1 of 1: dihydrolipoyllysine-residue succinyltransferase (EC 2.3.1.61); oxoglutarate dehydrogenase (succinyl-transferring) (EC 1.2.4.2); 2-oxoglutarate decarboxylase (EC 4.1.1.71); 2-hydroxy-3-oxoadipate synthase (EC 2.2.1.5). Genes: D9753_11670 (A0A3G2JIU3)
  N(6)-[(R)-dihydrolipoyl]-L-lysyl-[protein] + succinyl-CoA = N(6)-[(R)-S(8)-succinyldihydrolipoyl]-L-lysyl-[protein] + CoA [RHEA:15213]
  N(6)-[(R)-lipoyl]-L-lysyl-[protein] + 2-oxoglutarate + H(+) = N(6)-[(R)-S(8)-succinyldihydrolipoyl]-L-lysyl-[protein] + CO2 [RHEA:12188]
  2-oxoglutarate + H(+) = succinate semialdehyde + CO2 [RHEA:10524]
  glyoxylate + 2-oxoglutarate + H(+) = 2-hydroxy-3-oxoadipate + CO2 [RHEA:14341]

Sub-pathway: succinate from succinyl-CoA (ligase route)
Step 1 of 1: succinate--CoA ligase (ADP-forming) (EC 6.2.1.5); succinate--CoA ligase (GDP-forming) (EC 6.2.1.4). Genes: sucC (D9753_13855, A0A3G2JBW2), sucD (D9753_13850, A0A3G2JHC5)
  succinate + ATP + CoA = succinyl-CoA + ADP + phosphate [RHEA:17661]
  GTP + succinate + CoA = succinyl-CoA + GDP + phosphate [RHEA:22120]

Sub-pathway: fumarate from succinate (eukaryal route)
Step 1 of 1: succinate dehydrogenase (EC 1.3.5.1). Genes: D9753_13520 (A0A3G2JBP5)
  a quinone + succinate = fumarate + a quinol [RHEA:40523]

Sub-pathway: (S)-malate from fumarate
Step 1 of 1: fumarate hydratase (EC 4.2.1.2). Genes: fumC (D9753_12810, A0A3G2JGA1)
  (S)-malate = fumarate + H2O [RHEA:12460]

Not placed at a step:
Other members. Genes: D9753_19945 (A0A3G2JEN1), D9753_08890 (A0A3G2JEQ9)
